Organism: endosymbiont of Tevnia jerichonana (vent Tica). Proteins placed by automatic annotation (unreviewed entries).

Sub-pathway: GMP from XMP (L-Gln route)
Step 1 of 1: GMP synthase (glutamine-hydrolyzing) (EC 6.3.5.2). Genes: guaA (TevJSym_af00200, G2FDK0)
  XMP + L-glutamine + ATP + H2O = GMP + L-glutamate + AMP + diphosphate + 2 H(+) [RHEA:11680]

Pathway: GMP biosynthesis (purine metabolism) in endosymbiont of Tevnia jerichonana (vent Tica).
